Vesicle trafficking > endocytic trafficking > ESCRT-mediated sorting > VPS4-VTA1 ESCRT-disassembly complex
Lonicera japonica, MapMan bin assignment (PLAZA 5.0)

Identifier: 22.4.1.4
Parent bin: Vesicle trafficking > endocytic trafficking > ESCRT-mediated sorting
Child terms with annotated genes: Vesicle trafficking > endocytic trafficking > ESCRT-mediated sorting > VPS4-VTA1 ESCRT-disassembly complex > ATPase component VPS4/SKD1 (4); Vesicle trafficking > endocytic trafficking > ESCRT-mediated sorting > VPS4-VTA1 ESCRT-disassembly complex > regulatory component VTA1 (2)

Vesicle trafficking > endocytic trafficking > ESCRT-mediated sorting > VPS4-VTA1 ESCRT-disassembly complex > ATPase component VPS4/SKD1 (4):
Lj1C234G0, Lj2A981G72, Lj2A30T111, Lj1A242G15

Vesicle trafficking > endocytic trafficking > ESCRT-mediated sorting > VPS4-VTA1 ESCRT-disassembly complex > regulatory component VTA1 (2):
Lj1C881T5, Lj8A173T72
